A KEGG organism pathway
Organism: Listeria monocytogenes L312 (serotype 4b) (Prokaryotes > Bacteria > Bacilli > Listeria)
Genes are placed on KEGG's reference pathway by orthology. The organism may not use every step.

Genes
- secY (LMOL312_2572): preprotein translocase, SecY subunit [K03076]
- secE (LMOL312_0242): preprotein translocase, SecE subunit [K03073]
- secG (LMOL312_2411): preprotein translocase, SecG subunit [K03075]
- secDF (LMOL312_1525): protein-export membrane protein SecDF [K12257]
- yajC (LMOL312_1527): preprotein translocase subunit [K03210]
- oxaA2 (LMOL312_1376): inner membrane protein oxaA2 precursor [K03217]
- oxaA1 (LMOL312_2818): membrane protein OxaA 1 precursor [K03217]
- secA2 (LMOL312_0591): preprotein translocase, SecA subunit [K03070; EC 7.4.2.8]
- secA (LMOL312_2470): preprotein translocase, SecA subunit [K03070; EC 7.4.2.8]
- ffh (LMOL312_1809): signal recognition particle protein [K03106; EC 3.6.5.4]
- ftsY (LMOL312_1811): cell division ABC transporter, substrate-binding protein [K03110]
- tatA (LMOL312_0361): Sec-independent protein translocase [K03116]
- tatC (LMOL312_0360): Sec-independent protein translocase [K03118]
- sipX (LMOL312_1267): signal peptidase I [K03100; EC 3.4.21.89]
- sipY (LMOL312_1268): signal peptidase I [K03100; EC 3.4.21.89]
- sipZ (LMOL312_1269): signal peptidase I [K03100; EC 3.4.21.89]
- lspA (LMOL312_1853): lipoprotein signal peptidase [K03101; EC 3.4.23.36]

This pathway is Protein export - Listeria monocytogenes L312 (serotype 4b).
KEGG pathway lmol03060
Class: Genetic Information Processing > Folding, sorting and degradation
